Riboflavin metabolism - Lucilia sericata (common green bottle fly)
KEGG pathway lsq00740
Organism: Lucilia sericata (common green bottle fly) (Eukaryotes > Animals > Insects > Diptera)
Genes are placed on KEGG's reference pathway by orthology. The organism may not use every step.
Class: Metabolism > Metabolism of cofactors and vitamins

## Reactions
- Riboflavin => FMN. ATP + Riboflavin <=> ADP + FMN (R00549, EC 2.7.1.26). Catalysed by riboflavin kinase: Rfk (119604065).
- FMN => FAD. ATP + FMN <=> Diphosphate + FAD (R00161, EC 2.7.7.2). Catalysed by FAD synthetase: Flad1 (119601996).
- FMN => Riboflavin. FMN + H2O <=> Riboflavin + Orthophosphate (R00548, EC 3.1.3.2). Catalysed by low molecular weight phosphotyrosine protein phosphatase: 119605345, 119605354, 119605508; lysosomal acid phosphatase: 119603131, Acph-1 (119608935).
- Riboflavin => Reduced riboflavin. Reduced riboflavin + NADP+ <=> Riboflavin + NADPH + H+ (R05707, EC 1.5.1.30). Catalysed by biliverdin reductase / flavin reductase: 119604323.
- FAD => FADH2. FAD + NADPH + H+ <=> FADH2 + NADP+ (R09520, EC 1.5.1.30). Catalysed by biliverdin reductase / flavin reductase: 119604323.
